# Nucleotide metabolism > pyrimidines > catabolism > dihydopyrimidine aminohydrolase (PYD2)

Organism: Salvia bowleyana
Source: MapMan bin assignment (PLAZA 5.0)

Genes assigned to this bin (1):
- SalBow6G0501

Identifier: 6.2.4.4
Parent bin: Nucleotide metabolism > pyrimidines > catabolism
